RNA biosynthesis > RNA polymerase II-dependent transcription > transcription co-activation > SAGA complex > SPT recruitment module > component ADA1
Fragaria vesca, MapMan bin assignment (PLAZA 5.0)

Identifier: 15.3.4.3.3.2
Parent bin: RNA biosynthesis > RNA polymerase II-dependent transcription > transcription co-activation > SAGA complex > SPT recruitment module

Genes assigned to this bin (4):
- FvH4_1g17350
- FvH4_2g03960
- FvH4_2g03962
- FvH4_2g36780
